XMP biosynthesis via de novo pathway in Pustulibacterium marinum

Class: Purine metabolism. Proteins placed by automatic annotation (unreviewed entries).

Sub-pathway: XMP from IMP
Step 1 of 1: IMP dehydrogenase (EC 1.1.1.205). Genes: guaB (SAMN05216480_110166, A0A1I7HR65)
  IMP + NAD(+) + H2O = XMP + NADH + H(+) [RHEA:11708]
